Organism: Riemerella anatipestifer RA-CH-1, genome GCF_000295655.1 (Bacteroidota); 3 of 8 orthologous groups of one pathway present.

- Rpe, Ribulose-5-phosphate 3-epimerase (COG0036; EC 5.1.3.1): B739_RS05925 (WP_014938143.1, 216 aa)
- RpiB, Ribose 5-phosphate isomerase B (COG0698; EC 5.3.1.6): B739_RS03470 (WP_014937722.1, 143 aa)
- TalB, Transaldolase (COG0176; EC 2.2.1.2): B739_RS10205 (WP_014938906.1, 217 aa)
Not found in this genome: Zwf (COG0364), Pgl (COG0363), Gnd (COG0362), RpiA (COG0120), TktA (COG0021)

Pathway or system: Pentose phosphate pathway.
